Transport, Inner Membrane in Colwellia sp. MT41
Subsystem of KBase model GCF_001444365.1, a genome-scale metabolic model of Colwellia sp. MT41. It holds 12 reactions and 10 genes.
The model file names no subsystems; reactions are grouped by the subsystem or pathway that their identifiers have in BiGG, VMH, KEGG or MetaCyc, so a group may be only a fragment of its pathway.

reaction | equation | compartment | EC | gene rule | PMID
Urea transport via facilitate diffusion | Urea [extracellular space] ⇌ Urea [cytosol] | several | - | CMT41_RS14855 | -
Cob(1)alamin transport via ABC system | H2O [cytosol] + ATP [cytosol] + Cbl [extracellular space] → ADP [cytosol] + Phosphate [cytosol] + H+ [cytosol] + Cbl [cytosol] | several | 3.6.3.33 | CMT41_RS04640 and CMT41_RS04635 and CMT41_RS04645 | -
ATP phosphohydrolase (glycerol-3-phosphate-importing) | H2O [cytosol] + ATP [cytosol] + Glycerol-3-phosphate [extracellular space] → ADP [cytosol] + Phosphate [cytosol] + H+ [cytosol] + Glycerol-3-phosphate [cytosol] | several | 3.6.3.20, 7.6.2.j | CMT41_RS15370 | -
Na+/glutamate symport | L-Glutamate [extracellular space] + Na+ [extracellular space] ⇌ L-Glutamate [cytosol] + Na+ [cytosol] | several | - | CMT41_RS08690 and CMT41_RS08640 | -
nonpolar-amino-acid-transporting ATPase | H2O [cytosol] + ATP [cytosol] + L-Leucine [extracellular space] → ADP [cytosol] + Phosphate [cytosol] + H+ [cytosol] + L-Leucine [cytosol] | several | 3.6.3.22 | CMT41_RS06450 | -
spermidine transport via ABC system | H2O [cytosol] + ATP [cytosol] + Spermidine [extracellular space] → ADP [cytosol] + Phosphate [cytosol] + H+ [cytosol] + Spermidine [cytosol] | several | 3.6.3.31 | CMT41_RS16620 | -
putrescine transport via ABC system | H2O [cytosol] + ATP [cytosol] + Putrescine [extracellular space] → ADP [cytosol] + Phosphate [cytosol] + H+ [cytosol] + Putrescine [cytosol] | several | 3.6.3.31 | CMT41_RS16620 | -
Glycine betaine transport via ABC system | H2O [cytosol] + ATP [cytosol] + BET [extracellular space] → ADP [cytosol] + Phosphate [cytosol] + H+ [cytosol] + BET [cytosol] | several | 3.A.1.12.- | CMT41_RS05375 | -
nonpolar-amino-acid-transporting ATPase | H2O [cytosol] + ATP [cytosol] + L-Proline [extracellular space] → ADP [cytosol] + Phosphate [cytosol] + H+ [cytosol] + L-Proline [cytosol] | several | 3.6.3.22 | CMT41_RS05375 | -
nonpolar-amino-acid-transporting ATPase | H2O [cytosol] + ATP [cytosol] + L-Isoleucine [extracellular space] → ADP [cytosol] + Phosphate [cytosol] + H+ [cytosol] + L-Isoleucine [cytosol] | several | 3.6.3.22 | CMT41_RS06450 | -
nonpolar-amino-acid-transporting ATPase | H2O [cytosol] + ATP [cytosol] + L-Valine [extracellular space] → ADP [cytosol] + Phosphate [cytosol] + H+ [cytosol] + L-Valine [cytosol] | several | 3.6.3.22 | CMT41_RS06450 | -
D-glucose transport via PEP:Pyr PTS | D-Glucose [extracellular space] + Phosphoenolpyruvate [cytosol] → Pyruvate [cytosol] + D-glucose-6-phosphate [cytosol] | several | - | - | -